# Lysine degradation - Amycolatopsis roodepoortensis
KEGG pathway aroo00310
Organism: Amycolatopsis roodepoortensis (Prokaryotes > Bacteria > Actinomycetota > Amycolatopsis)
The steps and any description are KEGG's general ones. This genome's genes are matched to them by orthology.
Class: Metabolism > Amino acid metabolism

Lysine degradation, bacteria, L-lysine => glutarate => succinate/acetyl-CoA (module M00957, partly present):
(1) L-Lysine => 5-Aminopentanamide. L-Lysine + Oxygen <=> 5-Aminopentanamide + CO2 + H2O (R00449, EC 1.13.12.2). Catalysed by lysine 2-monooxygenase: NQK81_07630, NQK81_42530.
(2) 5-Aminopentanamide => 5-Aminopentanoate. 5-Aminopentanamide + H2O <=> 5-Aminopentanoate + Ammonia (R02273, EC 3.5.1.30). Catalysed by 5-aminopentanamidase: NQK81_42525.
(3) 5-Aminopentanoate <=> 5-Oxopentanoate. 5-Aminopentanoate + 2-Oxoglutarate <=> 5-Oxopentanoate + L-Glutamate (R02274, EC 2.6.1.48). Catalysed by 4-aminobutyrate aminotransferase / (S)-3-amino-2-methylpropionate transaminase / 5-aminovalerate transaminase: gabT (NQK81_16930).
(4) 5-Oxopentanoate <=> Glutarate. 5-Oxopentanoate + NAD+ + H2O <=> Glutarate + NADH + H+ (R02401, EC 1.2.1.20). Catalysed by succinate-semialdehyde dehydrogenase / glutarate-semialdehyde dehydrogenase: NQK81_05675, NQK81_10160, NQK81_32435.
(5) Glutarate + 2-Oxoglutarate => (S)-2-Hydroxyglutarate + Succinate. Reaction R12216. No gene is listed for this step.
(6) (S)-2-Hydroxyglutarate => 2-Oxoglutarate. (S)-2-Hydroxyglutarate + Quinone <=> 2-Oxoglutarate + Hydroquinone (R12217, EC 1.1.5.13). Catalysed by (S)-2-hydroxyglutarate dehydrogenase: lhgO (NQK81_26645).
(7) From the product of step 4: Glutarate => Glutaryl-CoA. Reaction R13035. No gene is listed for this step.
(8) Glutaryl-CoA => Crotonoyl-CoA. Glutaryl-CoA + Electron-transferring flavoprotein <=> Crotonoyl-CoA + Reduced electron-transferring flavoprotein + CO2 (R02488, EC 1.3.8.6). Catalysed by glutaryl-CoA dehydrogenase: NQK81_11385, NQK81_38455.
(9) Crotonoyl-CoA => (S)-3-Hydroxybutanoyl-CoA. (S)-3-Hydroxybutanoyl-CoA <=> Crotonoyl-CoA + H2O (R03026, EC 4.2.1.17). Catalysed by enoyl-CoA hydratase: NQK81_20080, NQK81_34165; 3-hydroxyacyl-CoA dehydrogenase / enoyl-CoA hydratase / 3-hydroxybutyryl-CoA epimerase: NQK81_32355.
(10) (S)-3-Hydroxybutanoyl-CoA <=> Acetoacetyl-CoA. (S)-3-Hydroxybutanoyl-CoA + NAD+ <=> Acetoacetyl-CoA + NADH + H+ (R01975, EC 1.1.1.35). Catalysed by 3-hydroxyacyl-CoA dehydrogenase / enoyl-CoA hydratase / 3-hydroxybutyryl-CoA epimerase: NQK81_32355.
(11) Acetoacetyl-CoA => Acetyl-CoA. 2 Acetyl-CoA <=> CoA + Acetoacetyl-CoA (R00238, EC 2.3.1.9). Catalysed by acetyl-CoA C-acetyltransferase: NQK81_02350, NQK81_09690, NQK81_24910, NQK81_31375, NQK81_32350, NQK81_33980.

Further reactions:
L-Lysine <=> D-Lysine (R00460, EC 5.1.1.10). Catalysed by amino-acid racemase: NQK81_33360.
Enzyme N6-(dihydrolipoyl)lysine => Enzyme N6-(lipoyl)lysine. Enzyme N6-(dihydrolipoyl)lysine + NAD+ <=> Enzyme N6-(lipoyl)lysine + NADH + H+ (R07618, EC 1.8.1.4). Catalysed by dihydrolipoyl dehydrogenase: lpdA (NQK81_14050), lpdA (NQK81_37940).
L-Lysine <=> (3S)-3,6-Diaminohexanoate (R00461, EC 5.4.3.2). Catalysed by lysine 2,3-aminomutase: NQK81_02595.
L-3-Aminobutyryl-CoA => Crotonoyl-CoA. L-3-Aminobutyryl-CoA <=> Crotonoyl-CoA + Ammonia (R03030, EC 4.3.1.14). Catalysed by 3-aminobutyryl-CoA ammonia-lyase: NQK81_11580.
4-Trimethylammoniobutanal => 4-Trimethylammoniobutanoate. 4-Trimethylammoniobutanal + NAD+ + H2O <=> 4-Trimethylammoniobutanoate + NADH + H+ (R03283, EC 1.2.1.3). Catalysed by aldehyde dehydrogenase (NAD+): NQK81_00115, NQK81_00565, NQK81_18475, NQK81_28150.
